# Cdyl2
Organism: Mus musculus (translated from human by orthology)
Evidence: text mining, prediction, high-throughput screens or automatic expansion of pathway diagrams; not curated as such by hand
Identifier: Q9D5D8
Protein name: Chromodomain Y-like protein 2

Text-mined or predicted regulation:
Foxa1 (Hepatocyte nuclear factor 3-alpha) regulates transcription of Cdyl2 [PAZAR, DoRothEA confidence D; PMID 21572391]
Transcription factors without a cited paper, each regulates transcription of Cdyl2: Cebpa, Ctcf, E2f1, Egr1, Epas1, Esr1, Ets1, Gata2, Gata3, Hnf4a, Prdm14, Sox2, Stat1, Tal1, Tfap2c [PAZAR, DoRothEA confidence D]; Ncoa3 [ARACNe-GTEx, ReMap, DoRothEA confidence C]; Nr5a2, Runx3 [ReMap, DoRothEA confidence D]